UDP-alpha-D-xylose biosynthesis in Allopusillimonas soli

Class: Nucleotide-sugar biosynthesis. Proteins placed by automatic annotation (unreviewed entries).

Other members. Genes: H0A68_14135 (A0A853FEC6)
